Organism: Mus musculus (translated from human by orthology)
Modification: ubiquitination

Substrates and sites (the sources may list a subunit or partner of the modifying enzyme):
Cbx4: Lys178 [SIGNOR; PMID 32111827]; Lys280 [SIGNOR; PMID 32111827]

Enzyme: Stub1
Protein name: E3 ubiquitin-protein ligase CHIP